L-histidine degradation into L-glutamate in Streptococcus viridans

Class: Amino-acid degradation. Proteins placed by automatic annotation (unreviewed entries).

Sub-pathway: N-formimidoyl-L-glutamate from L-histidine
Step 1 of 3: histidine ammonia-lyase (EC 4.3.1.3). Genes: hutH (NCTC3166_01643, A0A3S4LB72)
  L-histidine = trans-urocanate + NH4(+) [RHEA:21232]
Step 2 of 3: urocanate hydratase (EC 4.2.1.49). Genes: hutU (NCTC3166_01637, A0A3S4NE91)
  4-imidazolone-5-propanoate = trans-urocanate + H2O [RHEA:13101]
Step 3 of 3: imidazolonepropionase (EC 3.5.2.7). Genes: hutI (NCTC3166_01636, A0A3S4LSB6)
  4-imidazolone-5-propanoate + H2O = N-formimidoyl-L-glutamate [RHEA:23660]

Sub-pathway: L-glutamate from N-formimidoyl-L-glutamate (hydrolase route)
Step 1 of 1: formimidoylglutamase (EC 3.5.3.8). Genes: hutG (NCTC3166_01644, A0A447Z6C7)
  N-formimidoyl-L-glutamate + H2O = formamide + L-glutamate [RHEA:22492]

Not placed at a step:
Other members. Genes: ftcD (NCTC3166_01638, A0A3S4L1H4)
